Organism: Oropetium thomaeum
Source: OthomaeumCyc enzyme list, placed on PMN pathways by enzyme name (computationally predicted pathway/genome database)

Steps:
1. 3-methyl-2-oxobutanoate + a [BCAA dehydrogenase E2 protein] N6-lipoyl-L-lysine + H+ => an [apo BCAA dehydrogenase E2 protein] N6-S-[2-methylpropanoyl]dihydrolipoyl-L-lysine + CO2 (EC 1.2.4.4)
   enzyme: 3-methyl-2-oxobutanoate dehydrogenase, encoded by Oropetium_20150105_10402, Oropetium_20150105_09545, Oropetium_20150105_10783, Oropetium_20150105_22248
   follows step 3
2. an [apo BCAA dehydrogenase E2 protein] N6-S-[2-methylpropanoyl]dihydrolipoyl-L-lysine + coenzyme A => isobutanoyl-CoA + an [apo BCAA dehydrogenase E2 protein] N6-dihydrolipoyl-L-lysine (EC 2.3.1.168)
   enzyme: dihydrolipoyllysine-residue (2-methylpropanoyl)transferase, encoded by Oropetium_20150105_22301
3. an [apo BCAA dehydrogenase E2 protein] N6-dihydrolipoyl-L-lysine + NAD+ <=> a [BCAA dehydrogenase E2 protein] N6-lipoyl-L-lysine + NADH + H+ (EC 1.8.1.4)
   enzyme: dihydrolipoamide dehydrogenase, encoded by Oropetium_20150105_03023, Oropetium_20150105_26934, Oropetium_20150105_03004, Oropetium_20150105_22248, Oropetium_20150105_22303

Genes (9): Oropetium_20150105_10402, Oropetium_20150105_09545, Oropetium_20150105_10783, Oropetium_20150105_22248, Oropetium_20150105_22301, Oropetium_20150105_03023, Oropetium_20150105_26934, Oropetium_20150105_03004, Oropetium_20150105_22303

This is the pathway 2-oxoisovalerate decarboxylation to isobutanoyl-CoA

Identifier: PWY-5046
Synonyms: branched-chain α-keto acid dehydrogenase system; branched-chain α-keto acid dehydrogenase complex; branched-chain 2-oxo acid dehydrogenase complex; branched-chain 2-oxo acid dehydrogenase system
Pathway class: Respiration
Evidence in the reference record: computational

Summary (from the reference record of this pathway):
General information: Branched-chain α-keto acid dehydrogenase, also known as BCKDH, is a mitochondrial multienzyme complex that catalyzes the oxidative decarboxylation of branched-chain α-keto acids, which are the result of the deamination of branched-chain amino acids, such as L-leucine, L-isoleucine and L-valine (see superpathway of leucine, valine, and isoleucine biosynthesis). BCKDH is composed of three catalytic units: (i) a branched-chain α-keto acid decarboxylase, also refered to as E1 subunit (EC 1.2.4.4). This subunit is itself composed of two types of subunits: E1α and E1β; (ii) a dihydrolipoyl transacylase, E2 (EC 2.3.1.168), which was shown to form a 24-mer core with octagonal symmetry [PMID 10933498]; and (iii) a dihydrolipoyl dehydrogenase E3 (EC 1.8.1.4).
